Organism: Butyricicoccus porcorum. Proteins placed by automatic annotation (unreviewed entries).

Sub-pathway: acetyl-CoA from acetate
Step 1 of 2: acetate kinase (EC 2.7.2.1). Genes: ackA (CBW42_04535, A0A252F554)
  acetate + ATP = acetyl phosphate + ADP [RHEA:11352]

Pathway: acetyl-CoA biosynthesis (metabolic intermediate biosynthesis) in Butyricicoccus porcorum.
